Organism: Populus trichocarpa
Source: MapMan bin assignment (PLAZA 5.0)

Genes assigned to this bin (2):
- LOC18109913 (chlorophyllase-1, chloroplastic)
- LOC7474174 (chlorophyllase-2)

MapMan bin: Coenzyme metabolism > chlorophyll metabolism > chlorophyll catabolism > chlorophyllase (CLH)
Identifier: 7.13.2.1
Parent bin: Coenzyme metabolism > chlorophyll metabolism > chlorophyll catabolism
